A KEGG organism pathway
Organism: Nestor notabilis (Kea) (Eukaryotes > Animals > Birds > Psittaciformes)
Genes are placed on KEGG's reference pathway by orthology. The organism may not use every step.

Genes
LAMP1 (104400079): lysosome-associated membrane glycoprotein 1 [K06528]
LAMP2 (104412202): lysosome-associated membrane glycoprotein 2 [K06528]
DAG1 (104402450): dystroglycan [K06265]
NRP2 (104407357): LOW QUALITY PROTEIN: neuropilin-2 [K06819]
TFRC (104399585): transferrin receptor protein 1 [K06503]
MYH9 (104406751): myosin-9 isoform X1 [K10352]
MYH10 (104406820): myosin-10 isoform X1 [K10352]
MYH11 (104410686): LOW QUALITY PROTEIN: myosin-11 [K10352]
104402868: hepatic lectin-like [K06563]
PCDH20 (104402549): protocadherin-20 [K16498]
104405528: LOW QUALITY PROTEIN: protocadherin-11 X-linked-like [K16498]
PCDH1 (104407308): protocadherin-1 [K16498]
PCDH7 (104411820): LOW QUALITY PROTEIN: protocadherin-7 [K16498]
PCDH9 (104412029): LOW QUALITY PROTEIN: protocadherin-9 [K16498]

The pathway described above: Virion - Lassa virus and SFTS virus - Nestor notabilis (Kea)
KEGG pathway nnt03273
Class: Genetic Information Processing > Information processing in viruses
